One subsystem of fwgem Scytosiphon promiscuus MALE, a genome-scale metabolic model of Scytosiphon promiscuus: 4 reactions and 5 genes.

1. 10-Formyltetrahydrofolate amidohydrolase
   an N10-formyltetrahydrofolate + H2O → a tetrahydrofolate + formate + H+  (cytosol)
   Genes: S_promiscuus_M_contig44_13529_1

2. formaldehyde thf binding
   formaldehyde + a tetrahydrofolate → a 5,10-methylenetetrahydrofolate + H2O  (cytosol)

3. 5,10-methylenetetrahydrofolate:NADP+ oxidoreductase
   a 5,10-methylenetetrahydrofolate + NADP+ ⇌ a 5,10-methenyltetrahydrofolate + NADPH  (cytosol)
   Genes: (S_promiscuus_M_contig4_12437_1) or (S_promiscuus_M_contig38_11764_1) or (S_promiscuus_M_contig5_14836_1) or (S_promiscuus_M_contig11_1699_1)

4. 5,10-Methenyltetrahydrofolate 5-hydrolase(decyclizing)
   a 5,10-methenyltetrahydrofolate + H2O ⇌ an N10-formyltetrahydrofolate + H+  (cytosol)
   Genes: (S_promiscuus_M_contig4_12437_1) or (S_promiscuus_M_contig38_11764_1) or (S_promiscuus_M_contig5_14836_1) or (S_promiscuus_M_contig11_1699_1)

Subsystem: formaldehyde oxidation VII (THF pathway)